# Purine metabolism - Pseudoprevotella muciniphila
KEGG pathway alq00230
Organism: Pseudoprevotella muciniphila (Prokaryotes > Bacteria > Bacteroidota > Pseudoprevotella)
The steps and any description are KEGG's general ones. This genome's genes are matched to them by orthology.
Class: Metabolism > Nucleotide metabolism

[Guanine ribonucleotide biosynthesis, IMP => GDP,GTP (module M00050, complete in this genome)]
1. IMP => Xanthosine 5'-phosphate. IMP + NAD+ + H2O <=> Xanthosine 5'-phosphate + NADH + H+ (R01130, EC 1.1.1.205). Catalysed by IMP dehydrogenase: guaB (C7Y71_003420).
2. Xanthosine 5'-phosphate => GMP. ATP + Xanthosine 5'-phosphate + Ammonia <=> AMP + Diphosphate + GMP (R01230, EC 6.3.5.2). Catalysed by GMP synthase (glutamine-hydrolysing): C7Y71_007735. Alternatively: ATP + Xanthosine 5'-phosphate + L-Glutamine + H2O <=> AMP + Diphosphate + GMP + L-Glutamate (R01231, EC 6.3.5.2). Catalysed by GMP synthase (glutamine-hydrolysing): C7Y71_007735.
3. GMP <=> GDP. ATP + GMP <=> ADP + GDP (R00332, EC 2.7.4.8). Catalysed by guanylate kinase: C7Y71_000915.
4. GDP <=> GTP. ATP + GDP <=> ADP + GTP (R00330, EC 2.7.4.6). Catalysed by nucleoside-diphosphate kinase: C7Y71_000280.

[Adenine ribonucleotide biosynthesis, IMP => ADP,ATP (module M00049, complete in this genome)]
1. IMP => N6-(1,2-Dicarboxyethyl)-AMP. GTP + IMP + L-Aspartate <=> GDP + Orthophosphate + N6-(1,2-Dicarboxyethyl)-AMP (R01135, EC 6.3.4.4). Catalysed by adenylosuccinate synthase: C7Y71_010455.
2. N6-(1,2-Dicarboxyethyl)-AMP => AMP. N6-(1,2-Dicarboxyethyl)-AMP <=> Fumarate + AMP (R01083, EC 4.3.2.2). Catalysed by adenylosuccinate lyase: C7Y71_011255.
3. AMP <=> ADP. ATP + AMP <=> 2 ADP (R00127, EC 2.7.4.3). Catalysed by adenylate kinase: C7Y71_000480.
4. ADP <=> ATP. ATP + NDP <=> ADP + Nucleoside triphosphate (R00331, EC 2.7.4.6). Catalysed by nucleoside-diphosphate kinase: C7Y71_000280.

[De novo purine biosynthesis, PRPP + glutamine => IMP (module M00048, partly present)]
1. 5-Phospho-alpha-D-ribose 1-diphosphate + L-Glutamine => 5-Phosphoribosylamine. 5-Phosphoribosylamine + Diphosphate + L-Glutamate <=> L-Glutamine + 5-Phospho-alpha-D-ribose 1-diphosphate + H2O (R01072, EC 2.4.2.14). Catalysed by amidophosphoribosyltransferase: C7Y71_006140.
2. 5-Phosphoribosylamine => 5'-Phosphoribosylglycinamide. ATP + 5-Phosphoribosylamine + Glycine <=> ADP + Orthophosphate + 5'-Phosphoribosylglycinamide (R04144, EC 6.3.4.13). Catalysed by phosphoribosylamine---glycine ligase: purD (C7Y71_007630).
3. 5'-Phosphoribosylglycinamide => 5'-Phosphoribosyl-N-formylglycinamide. 10-Formyltetrahydrofolate + 5'-Phosphoribosylglycinamide <=> Tetrahydrofolate + 5'-Phosphoribosyl-N-formylglycinamide (R04325, EC 2.1.2.2). Catalysed by phosphoribosylglycinamide formyltransferase 1: C7Y71_009095.
4. 5'-Phosphoribosyl-N-formylglycinamide => 2-(Formamido)-N1-(5'-phosphoribosyl)acetamidine. ATP + 5'-Phosphoribosyl-N-formylglycinamide + L-Glutamine + H2O <=> ADP + Orthophosphate + 2-(Formamido)-N1-(5'-phosphoribosyl)acetamidine + L-Glutamate (R04463, EC 6.3.5.3). Catalysed by phosphoribosylformylglycinamidine synthase: C7Y71_009710.
5. 2-(Formamido)-N1-(5'-phosphoribosyl)acetamidine => Aminoimidazole ribotide. ATP + 2-(Formamido)-N1-(5'-phosphoribosyl)acetamidine <=> ADP + Orthophosphate + Aminoimidazole ribotide (R04208, EC 6.3.3.1). Catalysed by phosphoribosylformylglycinamidine cyclo-ligase: C7Y71_001460.
6. Aminoimidazole ribotide => 5-Carboxyamino-1-(5-phospho-D-ribosyl)imidazole. Reaction R07404. No gene is listed for this step.
7. 5-Carboxyamino-1-(5-phospho-D-ribosyl)imidazole <=> 1-(5-Phospho-D-ribosyl)-5-amino-4-imidazolecarboxylate (R07405, EC 5.4.99.18). Catalysed by 5-(carboxyamino)imidazole ribonucleotide mutase: purE (C7Y71_006530).
8. 1-(5-Phospho-D-ribosyl)-5-amino-4-imidazolecarboxylate <=> 1-(5'-Phosphoribosyl)-5-amino-4-(N-succinocarboxamide)-imidazole. ATP + 1-(5-Phospho-D-ribosyl)-5-amino-4-imidazolecarboxylate + L-Aspartate <=> ADP + Orthophosphate + 1-(5'-Phosphoribosyl)-5-amino-4-(N-succinocarboxamide)-imidazole (R04591, EC 6.3.2.6). Catalysed by phosphoribosylaminoimidazole-succinocarboxamide synthase: C7Y71_011165.
9. 1-(5'-Phosphoribosyl)-5-amino-4-(N-succinocarboxamide)-imidazole <=> 1-(5'-Phosphoribosyl)-5-amino-4-imidazolecarboxamide. 1-(5'-Phosphoribosyl)-5-amino-4-(N-succinocarboxamide)-imidazole <=> Fumarate + 1-(5'-Phosphoribosyl)-5-amino-4-imidazolecarboxamide (R04559, EC 4.3.2.2). Catalysed by adenylosuccinate lyase: C7Y71_011255.
10. 1-(5'-Phosphoribosyl)-5-amino-4-imidazolecarboxamide => 1-(5'-Phosphoribosyl)-5-formamido-4-imidazolecarboxamide. 10-Formyltetrahydrofolate + 1-(5'-Phosphoribosyl)-5-amino-4-imidazolecarboxamide <=> Tetrahydrofolate + 1-(5'-Phosphoribosyl)-5-formamido-4-imidazolecarboxamide (R04560, EC 2.1.2.3). Catalysed by phosphoribosylaminoimidazolecarboxamide formyltransferase / IMP cyclohydrolase: C7Y71_000270.
11. 1-(5'-Phosphoribosyl)-5-formamido-4-imidazolecarboxamide <=> IMP. IMP + H2O <=> 1-(5'-Phosphoribosyl)-5-formamido-4-imidazolecarboxamide (R01127, EC 3.5.4.10). Catalysed by phosphoribosylaminoimidazolecarboxamide formyltransferase / IMP cyclohydrolase: C7Y71_000270.

[Deoxyribonucleotide biosynthesis, ADP/GDP/CDP/UDP => dATP/dGTP/dCTP/dUTP (module M00053, partly present)]
1. ADP => dADP. dADP + Thioredoxin disulfide + H2O <=> Thioredoxin + ADP (R02017, EC 1.17.4.1). Catalysed by ribonucleoside-diphosphate reductase alpha chain: C7Y71_010955.
2. dADP <=> dATP. ATP + dADP <=> ADP + dATP (R01137, EC 2.7.4.6). Catalysed by nucleoside-diphosphate kinase: C7Y71_000280.
3. New starting compound: GDP => dGDP. dGDP + Thioredoxin disulfide + H2O <=> GDP + Thioredoxin (R02019, EC 1.17.4.1). Catalysed by ribonucleoside-diphosphate reductase alpha chain: C7Y71_010955.
4. dGDP <=> dGTP. ATP + dGDP <=> ADP + dGTP (R01857, EC 2.7.4.6). Catalysed by nucleoside-diphosphate kinase: C7Y71_000280.
5. New starting compound: CDP => dCDP. dCDP + Thioredoxin disulfide + H2O <=> Thioredoxin + CDP (R02024, EC 1.17.4.1). Catalysed by ribonucleoside-diphosphate reductase alpha chain: C7Y71_010955.
6. dCDP => dCTP. ATP + dCDP <=> ADP + dCTP (R02326, EC 2.7.4.6). Catalysed by nucleoside-diphosphate kinase: C7Y71_000280.
7. New starting compound: UDP => dUDP. dUDP + Thioredoxin disulfide + H2O <=> Thioredoxin + UDP (R02018, EC 1.17.4.1). Catalysed by ribonucleoside-diphosphate reductase alpha chain: C7Y71_010955.
8. dUDP => dUTP. ATP + dUDP <=> ADP + dUTP (R02331, EC 2.7.4.6). Catalysed by nucleoside-diphosphate kinase: C7Y71_000280.

[Adenine ribonucleotide degradation, AMP => Urate (module M00958, partly present)]
1. AMP => IMP. Reaction R00181. No gene is listed for this step.
2. IMP => Inosine. IMP + H2O <=> Inosine + Orthophosphate (R01126, EC 3.1.3.5). Catalysed by 5'/3'-nucleotidase: surE (C7Y71_005265).
3. From the substrate of step 1: AMP => Adenosine. AMP + H2O <=> Adenosine + Orthophosphate (R00183, EC 3.1.3.5). Catalysed by 5'/3'-nucleotidase: surE.
4. Adenosine => Inosine. Adenosine + H2O <=> Inosine + Ammonia (R01560, EC 3.5.4.4). Catalysed by purine-nucleoside/S-methyl-5'-thioadenosine phosphorylase / adenosine deaminase: pgeF (C7Y71_000490).
5. Inosine <=> Hypoxanthine. Inosine + Orthophosphate <=> Hypoxanthine + alpha-D-Ribose 1-phosphate (R01863, EC 2.4.2.1). Catalysed by purine-nucleoside phosphorylase: C7Y71_005190; purine-nucleoside/S-methyl-5'-thioadenosine phosphorylase / adenosine deaminase: pgeF.
6. Hypoxanthine => Xanthine. Reaction R01768 or R01769. No gene is listed for this step.
7. Xanthine => Urate. Reaction R02103 or R02107. No gene is listed for this step.

[Guanine ribonucleotide degradation, GMP => Urate (module M00959, partly present)]
1. GMP => Guanosine. GMP + H2O <=> Guanosine + Orthophosphate (R01227, EC 3.1.3.5). Catalysed by 5'/3'-nucleotidase: surE.
2. Guanosine <=> Guanine. Guanosine + Orthophosphate <=> Guanine + alpha-D-Ribose 1-phosphate (R02147, EC 2.4.2.1). Catalysed by purine-nucleoside phosphorylase: C7Y71_005190; purine-nucleoside/S-methyl-5'-thioadenosine phosphorylase / adenosine deaminase: pgeF.
3. Guanine => Xanthine. Guanine + H2O <=> Xanthine + Ammonia (R01676, EC 3.5.4.3). Catalysed by guanine deaminase: C7Y71_007180.
4. Xanthine => Urate. Reaction R02103 or R02107. No gene is listed for this step.

[Further reactions]
- D-Ribose 5-phosphate => 5-Phospho-alpha-D-ribose 1-diphosphate. ATP + D-Ribose 5-phosphate <=> AMP + 5-Phospho-alpha-D-ribose 1-diphosphate (R01049, EC 2.7.6.1). Catalysed by ribose-phosphate pyrophosphokinase: C7Y71_002340.
- 1-(5'-Phosphoribosyl)-5-amino-4-imidazolecarboxamide <=> 5-Amino-4-imidazolecarboxyamide. 1-(5'-Phosphoribosyl)-5-amino-4-imidazolecarboxamide + Diphosphate <=> 5-Amino-4-imidazolecarboxyamide + 5-Phospho-alpha-D-ribose 1-diphosphate (R04378, EC 2.4.2.7). Catalysed by adenine phosphoribosyltransferase: C7Y71_006855.
- AMP => Adenine. AMP + H2O <=> Adenine + D-Ribose 5-phosphate (R00182, EC 3.2.2.4). Catalysed by AMP nucleosidase: C7Y71_003475.
- Hypoxanthine => IMP. IMP + Diphosphate <=> Hypoxanthine + 5-Phospho-alpha-D-ribose 1-diphosphate (R01132, EC 2.4.2.8). Catalysed by hypoxanthine phosphoribosyltransferase: hpt (C7Y71_000475).
- Adenine <=> Deoxyadenosine. Deoxyadenosine + Orthophosphate <=> Adenine + 2-Deoxy-D-ribose 1-phosphate (R02557, EC 2.4.2.1). Catalysed by purine-nucleoside phosphorylase: C7Y71_005190.
- dAMP <=> dADP. ATP + dAMP <=> ADP + dADP (R01547, EC 2.7.4.3). Catalysed by adenylate kinase: C7Y71_000480.
- dAMP <=> Deoxyadenosine. dAMP + H2O <=> Deoxyadenosine + Orthophosphate (R02088, EC 3.1.3.5). Catalysed by 5'/3'-nucleotidase: surE.
- Deoxyinosine <=> Hypoxanthine. Deoxyinosine + Orthophosphate <=> Hypoxanthine + 2-Deoxy-D-ribose 1-phosphate (R02748, EC 2.4.2.1). Catalysed by purine-nucleoside phosphorylase: C7Y71_005190.
- AMP <=> Adenine. AMP + Diphosphate <=> Adenine + 5-Phospho-alpha-D-ribose 1-diphosphate (R00190, EC 2.4.2.7). Catalysed by adenine phosphoribosyltransferase: C7Y71_006855.
- Adenosine <=> Adenine. Adenosine + Orthophosphate <=> Adenine + alpha-D-Ribose 1-phosphate (R01561, EC 2.4.2.1). Catalysed by purine-nucleoside phosphorylase: C7Y71_005190; purine-nucleoside/S-methyl-5'-thioadenosine phosphorylase / adenosine deaminase: pgeF.
- Xanthine => Xanthosine 5'-phosphate. Xanthosine 5'-phosphate + Diphosphate <=> Xanthine + 5-Phospho-alpha-D-ribose 1-diphosphate (R02142, EC 2.4.2.22, 2.4.2.8). Catalysed by hypoxanthine phosphoribosyltransferase: hpt; xanthine phosphoribosyltransferase: xpt (C7Y71_010295).
- Xanthosine 5'-phosphate => Xanthosine. Xanthosine 5'-phosphate + H2O <=> Xanthosine + Orthophosphate (R02719, EC 3.1.3.5). Catalysed by 5'/3'-nucleotidase: surE.
- Xanthosine <=> Xanthine. Xanthosine + Orthophosphate <=> Xanthine + alpha-D-Ribose 1-phosphate (R02297, EC 2.4.2.1). Catalysed by purine-nucleoside phosphorylase: C7Y71_005190.
- ATP => dATP. ATP + Formate <=> dATP + CO2 + H2O (R11634, EC 1.1.98.6). Catalysed by ribonucleoside-triphosphate reductase (formate): nrdD (C7Y71_006160).
- Guanine => GMP. GMP + Diphosphate <=> Guanine + 5-Phospho-alpha-D-ribose 1-diphosphate (R01229, EC 2.4.2.22, 2.4.2.8). Catalysed by hypoxanthine phosphoribosyltransferase: hpt; xanthine phosphoribosyltransferase: xpt.
- dGTP => dGMP. dGTP + H2O <=> dGMP + Diphosphate (R01855, EC 3.6.1.-). Catalysed by XTP/dITP diphosphohydrolase: C7Y71_006230.
- dGMP <=> Deoxyguanosine. dGMP + H2O <=> Deoxyguanosine + Orthophosphate (R01968, EC 3.1.3.5). Catalysed by 5'/3'-nucleotidase: surE.
- dGMP <=> dGDP. ATP + dGMP <=> ADP + dGDP (R02090, EC 2.7.4.8). Catalysed by guanylate kinase: C7Y71_000915.
- N6-Succino-2-amino-2'-deoxyadenylate => dZMP. N6-Succino-2-amino-2'-deoxyadenylate <=> dZMP + Fumarate (R12851, EC 4.3.2.2). Catalysed by adenylosuccinate lyase: C7Y71_011255.
- dZMP => dZDP. dZMP + ATP <=> dZDP + ADP (R12852, EC 2.7.4.8). Catalysed by guanylate kinase: C7Y71_000915.
- dZDP => dZTP. dZDP + ATP <=> dZTP + ADP (R12853, EC 2.7.4.6). Catalysed by nucleoside-diphosphate kinase: C7Y71_000280.
- Deoxyguanosine <=> Guanine. Deoxyguanosine + Orthophosphate <=> Guanine + 2-Deoxy-D-ribose 1-phosphate (R01969, EC 2.4.2.1). Catalysed by purine-nucleoside phosphorylase: C7Y71_005190.
- dGTP => Deoxyguanosine. dGTP + H2O <=> Deoxyguanosine + Triphosphate (R01856, EC 3.1.5.1). Catalysed by dGTPase: dgt (C7Y71_006205).
- GTP => Guanosine 3'-diphosphate 5'-triphosphate. ATP + GTP <=> AMP + Guanosine 3'-diphosphate 5'-triphosphate (R00429, EC 2.7.6.5). Catalysed by GTP diphosphokinase / guanosine-3',5'-bis(diphosphate) 3'-diphosphatase: C7Y71_003435, C7Y71_005290.
- Guanosine 3',5'-bis(diphosphate) <=> GDP. Guanosine 3',5'-bis(diphosphate) + H2O <=> GDP + Diphosphate (R00336, EC 3.1.7.2). Catalysed by GTP diphosphokinase / guanosine-3',5'-bis(diphosphate) 3'-diphosphatase: C7Y71_003435, C7Y71_005290.
- GTP => dGTP. GTP + Formate <=> dGTP + CO2 + H2O (R11633, EC 1.1.98.6). Catalysed by ribonucleoside-triphosphate reductase (formate): nrdD.
- IDP <=> ITP. ATP + IDP <=> ADP + ITP (R00722, EC 2.7.4.6). Catalysed by nucleoside-diphosphate kinase: C7Y71_000280.
- ITP => IMP. ITP + H2O <=> IMP + Diphosphate (R00720, EC 3.6.1.66). Catalysed by XTP/dITP diphosphohydrolase: C7Y71_006230.
- ADP-ribose => D-Ribose 5-phosphate. ADP-ribose + H2O <=> AMP + D-Ribose 5-phosphate (R01054, EC 3.6.1.13, 3.6.1.-). Catalysed by ADP-ribose diphosphatase: C7Y71_005490.
- alpha-D-Ribose 1-phosphate <=> D-Ribose 5-phosphate (R01057, EC 5.4.2.2). Catalysed by phosphoglucomutase: C7Y71_003450.
- XTP => Xanthosine 5'-phosphate. XTP + H2O <=> Xanthosine 5'-phosphate + Diphosphate (R02720, EC 3.6.1.66). Catalysed by XTP/dITP diphosphohydrolase: C7Y71_006230.
- dIDP <=> dITP. ATP + dIDP <=> ADP + dITP (R03530, EC 2.7.4.6). Catalysed by nucleoside-diphosphate kinase: C7Y71_000280.
- dITP => 2'-Deoxyinosine 5'-phosphate. dITP + H2O <=> 2'-Deoxyinosine 5'-phosphate + Diphosphate (R03531, EC 3.6.1.66). Catalysed by XTP/dITP diphosphohydrolase: C7Y71_006230.
- 2',3'-Cyclic AMP => 3'-AMP. 2',3'-Cyclic AMP + H2O <=> 3'-AMP (R03537, EC 3.1.4.16). Catalysed by 2',3'-cyclic-nucleotide 2'-phosphodiesterase / 3'-nucleotidase: C7Y71_010635.
- 3'-AMP => Adenosine. 3'-AMP + H2O <=> Adenosine + Orthophosphate (R01562, EC 3.1.3.6). Catalysed by 2',3'-cyclic-nucleotide 2'-phosphodiesterase / 3'-nucleotidase: C7Y71_010635; 5'/3'-nucleotidase: surE.
- 2',3'-Cyclic GMP => Guanosine 3'-phosphate. 2',3'-Cyclic GMP + H2O <=> Guanosine 3'-phosphate (R05135, EC 3.1.4.16). Catalysed by 2',3'-cyclic-nucleotide 2'-phosphodiesterase / 3'-nucleotidase: C7Y71_010635.
- Guanosine 3'-phosphate => Guanosine. Guanosine 3'-phosphate + H2O <=> Guanosine + Orthophosphate (R02148, EC 3.1.3.6). Catalysed by 2',3'-cyclic-nucleotide 2'-phosphodiesterase / 3'-nucleotidase: C7Y71_010635; 5'/3'-nucleotidase: surE.

[Modules complete in this genome]
- Adenine ribonucleotide biosynthesis, IMP => ADP,ATP (M00049)
- Guanine ribonucleotide biosynthesis, IMP => GDP,GTP (M00050)
- PRPP biosynthesis, ribose-5P => PRPP (M00005)
